lipid IVA biosynthesis

Organism: Rosa multiflora
Source: RmultifloraCyc enzyme list, placed on PMN pathways by enzyme name (computationally predicted pathway/genome database)

Reaction steps:
1. UDP-N-acetyl-α-D-glucosamine + a (3R)-3-hydroxytetradecanoyl-[acp] => UDP-3-O-[(3R)-3-hydroxymyristoyl]-N-acetyl-α-D-glucosamine + a soluble [acyl-carrier protein] (EC 2.3.1.129; UDPNACETYLGLUCOSAMACYLTRANS-RXN)
   enzyme: UDP-N-acetylglucosamine acyltransferase, encoded by RMU_SC0006865.1_G000004
2. UDP-3-O-[(3R)-3-hydroxymyristoyl]-N-acetyl-α-D-glucosamine + H2O => UDP-3-O-[(3R)-3-hydroxymyristoyl]-α-D-glucosamine + acetate (EC 3.5.1.108; UDPACYLGLCNACDEACETYL-RXN)
   enzyme: UDP-3-O-acyl-N-acetylglucosamine deacetylase, encoded by RMU_SC0028222.1_G000001, RMU_SC0002239.1_G000018
3. a (3R)-3-hydroxytetradecanoyl-[acp] + UDP-3-O-[(3R)-3-hydroxymyristoyl]-α-D-glucosamine => UDP-2-N,3-O-bis[(3R)-3-hydroxytetradecanoyl]-α-D-glucosamine + a soluble [acyl-carrier protein] + H+ (EC 2.3.1.191; UDPHYDROXYMYRGLUCOSAMNACETYLTRANS-RXN)
   enzyme: UDP-3-O-(3-hydroxymyristoyl)glucosamine N-acyltransferase, encoded by RMU_SC0000547.1_G000006, RMU_SC0000547.1_G000033, RMU_SC0021254.1_G000001, RMU_SC0010028.1_G000002
4. H2O + UDP-2-N,3-O-bis[(3R)-3-hydroxytetradecanoyl]-α-D-glucosamine => 2 H+ + lipid X (E. coli) + UMP (EC 3.6.1.54; LIPIDXSYNTHESIS-RXN)
   no enzyme is linked to this step in the database
5. lipid X (E. coli) + UDP-2-N,3-O-bis[(3R)-3-hydroxytetradecanoyl]-α-D-glucosamine => lipid A disaccharide (E. coli) + UDP + H+ (EC 2.4.1.182; LIPIDADISACCHARIDESYNTH-RXN)
   enzyme: lipid A disaccharide synthase, encoded by RMU_SC0001275.1_G000003
6. lipid A disaccharide (E. coli) + ATP => lipid IVA (E. coli) + ADP + H+ (EC 2.7.1.130; TETRAACYLDISACC4KIN-RXN)
   enzyme: tetraacyldisaccharide 4'-kinase, encoded by RMU_SC0012010.1_G000001, RMU_CO8438333.1_G000001

Genes (10): RMU_SC0006865.1_G000004, RMU_SC0028222.1_G000001, RMU_SC0002239.1_G000018, RMU_SC0000547.1_G000006, RMU_SC0000547.1_G000033, RMU_SC0021254.1_G000001, RMU_SC0010028.1_G000002, RMU_SC0001275.1_G000003, RMU_SC0012010.1_G000001, RMU_CO8438333.1_G000001

Identifier: NAGLIPASYN-PWY
Synonyms: lipid-A-precursor biosynthesis (E. coli)
Pathway class: Lipid IVA Biosynthesis
Linked pathways: UDP-N-acetyl-α-D-glucosamine -> UDP-N-acetyl-D-glucosamine biosynthesis I; lipid IVA (E. coli) -> Kdo transfer to lipid IVA I; a (3R)-3-hydroxytetradecanoyl-[acp] -> palmitate biosynthesis II (bacteria and plants)
Evidence in the reference record: experimental

Summary (from the reference record of this pathway):
Lipid A is a major cell envelop component of Gram-negative bacteria. There is no evidence of existence of lipid A in plants. However many gene homologous of the pathway have been identified from the Arabidopsis genome. It suggests that plants may use a similar pathway in synthesizing structural-similar compounds.
